AGORA2 Oligella urethralis DSM 7531: Glutathione metabolism
Organism: Oligella urethralis DSM 7531
7 reactions and 9 genes.
Reactions are grouped by the subsystem they have in other AGORA2 strains.

- L-3-Cyanoalanine + L-glutamate + H+ <=> gamma-Glutamyl-beta-cyanoalanine + H2O in the cytoplasm. (5-Glutamyl)-peptide:amino-acid 5-glutamyltransferase (EC 2.3.2.2), encoded by A3GA_RS0109015.
- L-3-Cyanoalanine + L-glutamate + 2 H+ => gamma-Glutamyl-3-aminopropiononitrile + CO2 + H2O in the cytoplasm. (5-Glutamyl)-peptide:amino-acid 5-glutamyltransferase (EC 2.3.2.2), encoded by A3GA_RS0109015.
- L-cysteinylglycine + H2O => L-cysteine + Glycine in the cytoplasm. Alanyl Aminopeptidase (Cys-Gly) (EC 3.4.11.1, 3.4.11.2, 3.4.11.23, 3.4.13.-, 3.4.13.18), encoded by A3GA_RS0106650 or A3GA_RS0105555 or A3GA_RS0101845 or A3GA_RS0108815 or A3GA_RS0106560 or A3GA_RS0106560 or A3GA_RS0108815.
- ATP + L-cysteine + L-glutamate => ADP + gamma-L-Glutamyl-L-cysteine + H+ + phosphate in the cytoplasm. Gamma-Glutamylcysteine Synthetase (EC 6.3.2.2), encoded by A3GA_RS0101000.
- ATP + gamma-L-Glutamyl-L-cysteine + Glycine => ADP + Reduced glutathione + H+ + phosphate in the cytoplasm. Glutathione Synthetase (EC 6.3.2.3), encoded by A3GA_RS0105130.
- 2 Reduced glutathione + NADP+ <=> Oxidized glutathione + H+ + NADPH in the cytoplasm. glutathione disulfide reductase (EC 1.8.1.7), encoded by A3GA_RS0102820.
- L-cysteinylglycine + L-glutamate => Reduced glutathione + H2O in the cytoplasm. Gamma-glutamyltransferase (EC 2.3.2.2), encoded by A3GA_RS0109015.